Organism: Trichoderma arundinaceum. Proteins placed by automatic annotation (unreviewed entries).

Sub-pathway: (S)-dihydroorotate from bicarbonate
Step 2 of 3: aspartate carbamoyltransferase (EC 2.1.3.2); carbamoyl-phosphate synthase (glutamine-hydrolyzing) (EC 6.3.5.5); carbamoyl-phosphate synthase (ammonia) (EC 6.3.4.16); glutaminase (EC 3.5.1.2). Genes: TARUN_8872 (A0A395NBA6)
  carbamoyl phosphate + L-aspartate = N-carbamoyl-L-aspartate + phosphate + H(+) [RHEA:20013]
  hydrogencarbonate + L-glutamine + 2 ATP + H2O = carbamoyl phosphate + L-glutamate + 2 ADP + phosphate + 2 H(+) [RHEA:18633]
  hydrogencarbonate + NH4(+) + 2 ATP = carbamoyl phosphate + 2 ADP + phosphate + 2 H(+) [RHEA:18029]
  L-glutamine + H2O = L-glutamate + NH4(+) [RHEA:15889]

Sub-pathway: UMP from orotate
Step 1 of 2: orotate phosphoribosyltransferase (EC 2.4.2.10). Genes: TARUN_5615 (A0A395NKI4)
  orotidine 5'-phosphate + diphosphate = orotate + 5-phospho-alpha-D-ribose 1-diphosphate [RHEA:10380]

Not placed at a step:
Other members. Genes: TARUN_9443 (A0A395N9M5), TARUN_3792 (A0A395NR37), TARUN_2078 (A0A395NVN5)

Pathway: UMP biosynthesis via de novo pathway (pyrimidine metabolism) in Trichoderma arundinaceum.
